Pathway: Glycerolipid metabolism - Mycolicibacterium phocaicum
KEGG pathway mphu00561
Organism: Mycolicibacterium phocaicum (Prokaryotes > Bacteria > Actinomycetota > Mycolicibacterium)
Derived from the reference map by orthology, which does not show that the pathway is active here.
Class: Metabolism > Lipid metabolism

[Reactions]
* sn-Glycerol 3-phosphate => 1-Acyl-sn-glycerol 3-phosphate. sn-Glycerol 3-phosphate + Acyl-CoA <=> 1-Acyl-sn-glycerol 3-phosphate + CoA (R00851, EC 2.3.1.15). Catalysed by glycerol-3-phosphate O-acyltransferase: MPHO_21120.
* 1-Acyl-sn-glycerol 3-phosphate => Phosphatidate. Phosphatidate + CoA <=> 1-Acyl-sn-glycerol 3-phosphate + Acyl-CoA (R02241, EC 2.3.1.51). Catalysed by 1-acyl-sn-glycerol-3-phosphate acyltransferase: MPHO_17420.
* 1,2-Diacyl-sn-glycerol => Triacylglycerol. Triacylglycerol + CoA <=> 1,2-Diacyl-sn-glycerol + Acyl-CoA (R02251, EC 2.3.1.20). Catalysed by wax synthase / diacylglycerol O-acyltransferase: MPHO_44030, MPHO_54650, MPHO_02750, MPHO_04530, MPHO_06700, MPHO_14300, MPHO_16800, MPHO_18020, MPHO_21140, MPHO_28650, MPHO_34310, MPHO_34360, MPHO_37910, MPHO_40240, MPHO_43700; diacylglycerol O-acyltransferase / trehalose O-mycolyltransferase / mycolyltransferase Ag85: fbpB_2 (MPHO_56680), MPHO_38520, fbpB_1 (MPHO_39460).
* 1-Acylglycerol => Glycerol. 1-Acylglycerol + H2O <=> Glycerol + Fatty acid (R01351, EC 3.1.1.23). Catalysed by acylglycerol lipase: MPHO_34850.
* sn-Glycerol 3-phosphate => Glycerol. sn-Glycerol 3-phosphate + H2O <=> Glycerol + Orthophosphate (R00841, EC 3.1.3.21). Catalysed by glycerol-1-phosphatase: MPHO_04030.
* Glycerol => sn-Glycerol 3-phosphate. ATP + Glycerol <=> ADP + sn-Glycerol 3-phosphate (R00847, EC 2.7.1.30). Catalysed by glycerol kinase: glpK (MPHO_49370).
* 1,2-Diacyl-sn-glycerol => Phosphatidate. ATP + 1,2-Diacyl-sn-glycerol <=> ADP + Phosphatidate (R02240, EC 2.7.1.107). Catalysed by diacylglycerol kinase (ATP): MPHO_18810.
* D-Glyceraldehyde <=> D-Glycerate. D-Glyceraldehyde + NAD+ + H2O <=> D-Glycerate + NADH + H+ (R01752, EC 1.2.1.3). Catalysed by aldehyde dehydrogenase (NAD+): MPHO_56040, aldA (MPHO_01960), MPHO_05640, MPHO_18460, MPHO_28660, MPHO_31180, MPHO_34170, MPHO_35320.
* D-Glycerate => 2-Phospho-D-glycerate. D-Glycerate + ATP <=> 2-Phospho-D-glycerate + ADP (R08572, EC 2.7.1.165). Catalysed by glycerate 2-kinase: MPHO_17690.
* Glycerol <=> D-Glyceraldehyde. Glycerol + NADP+ <=> D-Glyceraldehyde + NADPH + H+ (R01041, EC 1.1.1.2). Catalysed by alcohol dehydrogenase (NADP+): adhC2 (MPHO_01530).
